Pathway: Toluene degradation - Burkholderia multivorans ATCC 17616 (Tohoku)
KEGG pathway bmj00623
Organism: Burkholderia multivorans ATCC 17616 (Tohoku) (Prokaryotes > Bacteria > Betaproteobacteria > Burkholderia)
The steps and any description are KEGG's general ones. This genome's genes are matched to them by orthology.
Class: Metabolism > Xenobiotics biodegradation and metabolism

## Reactions
- Benzaldehyde => Benzoate. Benzaldehyde + NAD+ + H2O <=> Benzoate + NADH + H+ (R01419, EC 1.2.1.28). Catalysed by benzaldehyde dehydrogenase (NAD): xylC (BMULJ_02545).
- 3-Hydroxybenzaldehyde => 3-Hydroxybenzoate. 3-Hydroxybenzaldehyde + NAD+ + H2O <=> 3-Hydroxybenzoate + NADH + H+ (R07667, EC 1.2.1.28). Catalysed by benzaldehyde dehydrogenase (NAD): xylC.
- 4-Hydroxybenzaldehyde => 4-Hydroxybenzoate. 4-Hydroxybenzaldehyde + NAD+ + H2O <=> 4-Hydroxybenzoate + NADH + H+ (R01293, EC 1.2.1.28). Catalysed by benzaldehyde dehydrogenase (NAD): xylC.
- 4-Methylcatechol => 3-Methyl-cis,cis-hexadienedioate. 4-Methylcatechol + Oxygen <=> 3-Methyl-cis,cis-hexadienedioate (R05299, EC 1.13.11.1). Catalysed by catechol 1,2-dioxygenase: catA (BMULJ_05288), catA (BMULJ_03553).
- 3-Methyl-cis,cis-hexadienedioate => 4-Methylmuconolactone. 4-Methylmuconolactone <=> 3-Methyl-cis,cis-hexadienedioate (R05300, EC 5.5.1.1). Catalysed by muconate cycloisomerase: catB (BMULJ_03554), catB (BMULJ_05290).
- 3-Methyl-cis,cis-hexadienedioate <=> 3-Methylmuconolactone (R09229, EC 5.5.1.1). Catalysed by muconate cycloisomerase: catB.
- 3-Chloro-2-methyldienelactone => 3-Chloro-2-methylmaleylacetate. 3-Chloro-2-methyldienelactone + H2O <=> 3-Chloro-2-methylmaleylacetate (R09220, EC 3.1.1.45). Catalysed by carboxymethylenebutenolidase: BMULJ_03080, BMULJ_05363, BMULJ_03691.
- 2-Chloro-5-methyl-cis-dienelactone => 2-Chloro-5-methylmaleylacetate. 2-Chloro-5-methyl-cis-dienelactone + H2O <=> 2-Chloro-5-methylmaleylacetate (R09222, EC 3.1.1.45). Catalysed by carboxymethylenebutenolidase: BMULJ_03080, BMULJ_05363, BMULJ_03691.
- 2-Chloro-5-methylmaleylacetate => 5-Methylmaleylacetate. 2-Chloro-5-methylmaleylacetate + NADH + H+ <=> 5-Methylmaleylacetate + NAD+ + Hydrochloric acid (R09223, EC 1.3.1.32). Catalysed by maleylacetate reductase: linF (BMULJ_05457), linF (BMULJ_05466).
- 5-Methylmaleylacetate => 2-Methyl-3-oxoadipate. 5-Methylmaleylacetate + NADH + H+ <=> 2-Methyl-3-oxoadipate + NAD+ (R09224, EC 1.3.1.32). Catalysed by maleylacetate reductase: linF.
